triacylglycerol degradation

Organism: Prunus avium
Source: SweetcherryCyc enzyme list, placed on PMN pathways by enzyme name (computationally predicted pathway/genome database)

Identifier: LIPAS-PWY
Synonyms: triacylglyceride degradation; triacylglycerol hydrolysis; lipolysis
Pathway class: Fatty Acid and Lipid Degradation
Linked pathways: a 1-monoglyceride -> monoacylglycerol metabolism; a triglyceride -> diacylglycerol and triacylglycerol biosynthesis
Evidence in the reference record: computational

Summary (from the reference record of this pathway):
Triacylglycerol (TAG) degradation is critical to many plants for which lipids rather than carbohydrates are the major seed storage reserves. The breakdown of the seed storage lipid provides carbon skeletons and energy that can drive postgerminative plant growth before the plant root system and photosynthetic capacity are fully established. TAG degradation occurs in the seed oil body where TAG is deposited and stored. The liberated free fatty acids are transported to glyoxysomes where they are converted to acetyl-CoAs via the beta oxidation pathway (fatty acid β-oxidation II (peroxisome)). The acetyl-CoAs are eventually converted to carbohydrates via glyoxylate cycle (superpathway of glyoxylate cycle and fatty acid degradation). It is generally thought that the hydrolytic attack of TAG primarily occurs at the sn-1 or sn-3 positions but not the sn-2 position. Sn-2 monoacylglycerols are naturally racemized to sn-1 monoacylglycerols to be completely hydrolyzed by monoacylglycerol lipases (pg255 in). Despite the importance of the pathway for plants, there is still not much known about the plant enzymes and genes of the pathway, especially di- and mono-acylglycerol lipases. To date, only an Arabidopsis triacylglycerol lipase has been biochemically and genetically proven to play a role in the breakdown of seed storage TAG during seed germination.

Reactions in order:
1. a triacyl-sn-glycerol + H2O => a 1,2-diacyl-sn-glycerol + a fatty acid + H+ (EC 3.1.1.34, 3.1.1.3; TRIACYLGLYCEROL-LIPASE-RXN)
   enzyme: TGL1, encoded by PAV_SC0004913.1_G160.1.MK, PAV_SC0004913.1_G200.1.MK, PAV_SC0004913.1_G210.1.MK, PAV_SC0004913.1_G230.1.MK, PAV_SC0004913.1_G240.1.MK, PAV_SC0000044.1_G160.1.MK, PAV_SC0000652.1_G750.1.MK, PAV_SC0000661.1_G170.1.MK, PAV_SC0000661.1_G180.1.MK, PAV_SC0006510.1_G010.1.MK, PAV_SC0000691.1_G650.1.MK, PAV_SC0000067.1_G140.1.MK, PAV_SC0000071.1_G550.1.MK, PAV_SC0000071.1_G570.1.MK, PAV_SC0000071.1_G580.1.MK, PAV_SC0000071.1_G600.1.MK, PAV_SC0000753.1_G020.1.MK, PAV_SC0000085.1_G240.1.MK, PAV_SC0000085.1_G250.1.MK, PAV_SC0000085.1_G260.1.MK, PAV_SC0000085.1_G270.1.MK, PAV_SC0000085.1_G280.1.MK, PAV_SC0000085.1_G290.1.MK, PAV_SC0000813.1_G310.1.MK, PAV_SC0000813.1_G320.1.MK, PAV_SC0000843.1_G530.1.MK, PAV_SC0000852.1_G760.1.MK, PAV_SC0000872.1_G070.1.MK, PAV_SC0000872.1_G100.1.MK, PAV_SC0000877.1_G850.1.MK, PAV_SC0000102.1_G460.1.MK, PAV_SC0010829.1_G010.1.MK, PAV_SC0011774.1_G020.1.MK, PAV_SC0000983.1_G240.1.MK, PAV_SC0001080.1_G1210.1.MK, PAV_SC0001105.1_G020.1.BR, PAV_SC0001106.1_G140.1.MK, PAV_SC0001124.1_G200.1.MK, PAV_SC0001124.1_G210.1.MK, PAV_SC0000143.1_G220.1.MK, PAV_SC0000144.1_G240.1.BR, PAV_SC0001211.1_G010.1.MK, PAV_SC0001211.1_G020.1.MK, PAV_SC0001215.1_G360.1.MK, PAV_SC0000164.1_G120.1.MK, PAV_SC0001229.1_G100.1.MK, PAV_SC0001243.1_G340.1.MK, PAV_SC0001289.1_G030.1.MK, PAV_SC0001289.1_G040.1.MK, PAV_SC0001461.1_G150.1.MK, PAV_SC0001461.1_G160.1.MK, PAV_SC0001461.1_G190.1.MK, PAV_SC0000241.1_G120.1.MK, PAV_SC0001615.1_G020.1.MK, PAV_SC0001615.1_G030.1.MK, PAV_SC0001666.1_G030.1.MK, PAV_SC0001701.1_G170.1.BR, PAV_SC0000329.1_G030.1.MK, PAV_CO4006679.1_G010.1.MK, PAV_SC0000348.1_G550.1.MK, PAV_SC0001869.1_G300.1.MK, PAV_CO4012769.1_G010.1.MK, PAV_CO4016979.1_G010.1.MK, PAV_SC0000375.1_G580.1.MK, PAV_SC0000376.1_G780.1.MK, PAV_SC0000383.1_G730.1.MK, PAV_SC0000395.1_G150.1.MK, PAV_SC0002250.1_G370.1.MK, PAV_CO4034071.1_G010.1.MK, PAV_CO4037041.1_G010.1.MK, PAV_SC0002342.1_G150.1.MK, PAV_SC0000467.1_G390.1.MK, PAV_CO4066211.1_G010.1.MK, PAV_SC0000500.1_G310.1.MK, PAV_SC0000502.1_G540.1.MK, PAV_SC0000502.1_G570.1.MK, PAV_SC0000549.1_G840.1.MK, PAV_SC0002772.1_G150.1.MK, PAV_SC0002839.1_G360.1.MK, PAV_SC0002893.1_G240.1.MK, PAV_SC0000558.1_G080.1.MK, PAV_SC0000015.1_G100.1.MK, PAV_SC0003135.1_G030.1.MK, PAV_SC0000028.1_G030.1.MK, PAV_SC0000028.1_G040.1.MK, PAV_SC0000589.1_G210.1.MK, PAV_SC0003682.1_G030.1.MK, PAV_SC0003682.1_G160.1.MK, PAV_SC0003690.1_G080.1.MK, PAV_SC0003756.1_G090.1.MK, PAV_SC0000624.1_G2340.1.MK, PAV_SC0000624.1_G2380.1.MK, PAV_SC0004456.1_G050.1.MK, PAV_SC0000625.1_G320.1.MK
   enzyme: TriacylGlycerol Lipase, encoded by PAV_SC0005403.1_G020.1.BR, PAV_SC0001301.1_G070.1.MK
2. a 1,2-diacyl-sn-glycerol + H2O => a 2-acylglycerol + a fatty acid + H+ (EC 3.1.1.116, 3.1.1.79, 3.1.1.34; RXN-1602)
   no enzyme is linked to this step in the database
3. a 2-acylglycerol + H2O => glycerol + a fatty acid + H+ (EC 3.1.1.23, 3.1.1.79; RXN-7952)
   enzyme: 2-monoacylglycerol acylhydrolase, encoded by PAV_SC0000067.1_G140.1.MK, PAV_SC0000800.1_G640.1.MK, PAV_SC0000093.1_G630.1.MK, PAV_SC0000103.1_G1170.1.MK, PAV_SC0012008.1_G010.1.MK, PAV_SC0000998.1_G620.1.MK, PAV_SC0001287.1_G010.1.MK, PAV_CO3990539.1_G010.1.BR, PAV_SC0001580.1_G390.1.MK, PAV_SC0000334.1_G250.1.MK, PAV_SC0000037.1_G150.1.MK

Genes (106): PAV_SC0004913.1_G160.1.MK, PAV_SC0004913.1_G200.1.MK, PAV_SC0004913.1_G210.1.MK, PAV_SC0004913.1_G230.1.MK, PAV_SC0004913.1_G240.1.MK, PAV_SC0000044.1_G160.1.MK, PAV_SC0005403.1_G020.1.BR, PAV_SC0000652.1_G750.1.MK, PAV_SC0000661.1_G170.1.MK, PAV_SC0000661.1_G180.1.MK, PAV_SC0006510.1_G010.1.MK, PAV_SC0000691.1_G650.1.MK, PAV_SC0000067.1_G140.1.MK, PAV_SC0000071.1_G550.1.MK, PAV_SC0000071.1_G570.1.MK, PAV_SC0000071.1_G580.1.MK, PAV_SC0000071.1_G600.1.MK, PAV_SC0000753.1_G020.1.MK, PAV_SC0000085.1_G240.1.MK, PAV_SC0000085.1_G250.1.MK, PAV_SC0000085.1_G260.1.MK, PAV_SC0000085.1_G270.1.MK, PAV_SC0000085.1_G280.1.MK, PAV_SC0000085.1_G290.1.MK, PAV_SC0000813.1_G310.1.MK, PAV_SC0000813.1_G320.1.MK, PAV_SC0000843.1_G530.1.MK, PAV_SC0000852.1_G760.1.MK, PAV_SC0000872.1_G070.1.MK, PAV_SC0000872.1_G100.1.MK, PAV_SC0000877.1_G850.1.MK, PAV_SC0000102.1_G460.1.MK, PAV_SC0010829.1_G010.1.MK, PAV_SC0011774.1_G020.1.MK, PAV_SC0000983.1_G240.1.MK, MPL1, PAV_SC0001105.1_G020.1.BR, PAV_SC0001106.1_G140.1.MK, PAV_SC0001124.1_G200.1.MK, PAV_SC0001124.1_G210.1.MK, PAV_SC0000143.1_G220.1.MK, PAV_SC0000144.1_G240.1.BR, PAV_SC0001211.1_G010.1.MK, PAV_SC0001211.1_G020.1.MK, PAV_SC0001215.1_G360.1.MK, PAV_SC0000164.1_G120.1.MK, PAV_SC0001229.1_G100.1.MK, PAV_SC0001243.1_G340.1.MK, PAV_SC0001289.1_G030.1.MK, PAV_SC0001289.1_G040.1.MK, PAV_SC0001301.1_G070.1.MK, PAV_SC0001461.1_G150.1.MK, PAV_SC0001461.1_G160.1.MK, PAV_SC0001461.1_G190.1.MK, PAV_SC0000241.1_G120.1.MK, PAV_SC0001615.1_G020.1.MK, DGL, PAV_SC0001666.1_G030.1.MK, PAV_SC0001701.1_G170.1.BR, PAV_SC0000329.1_G030.1.MK, PAV_CO4006679.1_G010.1.MK, PAV_SC0000348.1_G550.1.MK, SDP1, PAV_CO4012769.1_G010.1.MK, PAV_CO4016979.1_G010.1.MK, PAV_SC0000375.1_G580.1.MK, PAV_SC0000376.1_G780.1.MK, PAV_SC0000383.1_G730.1.MK, PAV_SC0000395.1_G150.1.MK, PAV_SC0002250.1_G370.1.MK, PAV_CO4034071.1_G010.1.MK, PAV_CO4037041.1_G010.1.MK, PAV_SC0002342.1_G150.1.MK, PAV_SC0000467.1_G390.1.MK, PAV_CO4066211.1_G010.1.MK, PAV_SC0000500.1_G310.1.MK, PAV_SC0000502.1_G540.1.MK, PAV_SC0000502.1_G570.1.MK, PLA-I{BETA]2, PAV_SC0002772.1_G150.1.MK, PAV_SC0002839.1_G360.1.MK, PAV_SC0002893.1_G240.1.MK, PAV_SC0000558.1_G080.1.MK, PAV_SC0000015.1_G100.1.MK, DLAH, PAV_SC0000028.1_G030.1.MK, PAV_SC0000028.1_G040.1.MK, PAV_SC0000589.1_G210.1.MK, PAV_SC0003682.1_G030.1.MK, PAV_SC0003682.1_G160.1.MK, PAV_SC0003690.1_G080.1.MK, PAV_SC0003756.1_G090.1.MK, PAV_SC0000624.1_G2340.1.MK, PAV_SC0000624.1_G2380.1.MK, PAV_SC0004456.1_G050.1.MK, PAV_SC0000625.1_G320.1.MK, PAV_SC0000800.1_G640.1.MK, PAV_SC0000093.1_G630.1.MK, PAV_SC0000103.1_G1170.1.MK, PAV_SC0012008.1_G010.1.MK, PAV_SC0000998.1_G620.1.MK, PAV_SC0001287.1_G010.1.MK, PAV_CO3990539.1_G010.1.BR, PAV_SC0001580.1_G390.1.MK, PAV_SC0000334.1_G250.1.MK, DSEL
